MapMan bin: hormone metabolism > gibberelin > synthesis-degradation
Species: Eucalyptus grandis
Database: MapMan bin assignment (MapMan 3, Phytozome 201)
Identifier: 17.6.1
Parent bin: hormone metabolism > gibberelin
Child terms with annotated genes: hormone metabolism > gibberelin > synthesis-degradation > copalyl diphosphate synthase (1); hormone metabolism > gibberelin > synthesis-degradation > ent-kaurenoic acid hydroxylase/oxygenase (1); hormone metabolism > gibberelin > synthesis-degradation > GA20 oxidase (4); hormone metabolism > gibberelin > synthesis-degradation (1)

Genes assigned to this bin (25):
- LOC104423140 (2-oxoglutarate-dependent dioxygenase AOP3)
- LOC104436632 (probable 2-oxoglutarate-dependent dioxygenase AOP1)
- LOC104423138 (probable 2-oxoglutarate-dependent dioxygenase AOP1)
- LOC104439093 (2-oxoglutarate-dependent dioxygenase AOP2)
- LOC104439088 (probable 2-oxoglutarate-dependent dioxygenase AOP1.2)
- LOC104424184 (probable 2-oxoglutarate-dependent dioxygenase AOP1)
- LOC104421687 (probable 2-oxoglutarate-dependent dioxygenase AOP1)
- LOC104448544 (probable inactive 2-oxoglutarate-dependent dioxygenase AOP2)
- EUGRSUZ_C03724
- EUGRSUZ_C03725
- LOC104449487 (probable inactive 2-oxoglutarate-dependent dioxygenase AOP2)
- EUGRSUZ_J03027
- LOC108958050 (probable 2-oxoglutarate-dependent dioxygenase AOP1)
- LOC104449484 (2-oxoglutarate-dependent dioxygenase AOP2)
- EUGRSUZ_H02034
- LOC104439092 (probable inactive 2-oxoglutarate-dependent dioxygenase AOP2)
- LOC104449483 (probable 2-oxoglutarate-dependent dioxygenase AOP1)
- LOC104440474 (probable 2-oxoglutarate-dependent dioxygenase AOP1)
- LOC104439097 (probable 2-oxoglutarate-dependent dioxygenase AOP1)
- LOC104430238 (probable 2-oxoglutarate-dependent dioxygenase AOP1)
- LOC104430235 (ESX-1 secretion-associated protein EspI)
- LOC104449482 (probable 2-oxoglutarate-dependent dioxygenase AOP1)
- LOC104438479 (probable 2-oxoglutarate-dependent dioxygenase AOP1)
- EUGRSUZ_L01351
- LOC104439096 (2-oxoglutarate-dependent dioxygenase AOP2)

Further genes annotated to more specific terms (7):
gibberellate (ga3), LOC104442001, EUGRSUZ_F02523, XM_030630973.1, XM_030632625.1, LOC104416031, LOC104449448
